L-methionine biosynthesis via salvage pathway in Kingella kingae ATCC 23330

Class: Amino-acid biosynthesis. Proteins placed by automatic annotation (unreviewed entries).

Sub-pathway: S-methyl-5-thio-alpha-D-ribose 1-phosphate from S-methyl-5'-thioadenosine (hydrolase route)
Step 1 of 2: adenosylhomocysteine nucleosidase (EC 3.2.2.9); methylthioadenosine nucleosidase (EC 3.2.2.16). Genes: mtnN (HMPREF0476_1042, F5S759)
  S-methyl-5'-thioadenosine + H2O = 5-(methylsulfanyl)-D-ribose + adenine [RHEA:13617]
  S-adenosyl-L-homocysteine + H2O = S-(5-deoxy-D-ribos-5-yl)-L-homocysteine + adenine [RHEA:17805]
  5'-deoxyadenosine + H2O = 5-deoxy-D-ribose + adenine [RHEA:29859]
